Organism: Microcella putealis. Proteins placed by automatic annotation (unreviewed entries).

Sub-pathway: 2-amino-4-hydroxy-6-hydroxymethyl-7,8-dihydropteridine diphosphate from 7,8-dihydroneopterin triphosphate
Step 4 of 4: 2-amino-4-hydroxy-6-hydroxymethyldihydropteridine diphosphokinase (EC 2.7.6.3); dihydroneopterin aldolase (EC 4.1.2.25). Genes: EV141_2204 (A0A4Q7LLD2)
  6-hydroxymethyl-7,8-dihydropterin + ATP = (7,8-dihydropterin-6-yl)methyl diphosphate + AMP + H(+) [RHEA:11412]
  7,8-dihydroneopterin = 6-hydroxymethyl-7,8-dihydropterin + glycolaldehyde [RHEA:10540]

Sub-pathway: 7,8-dihydrofolate from 2-amino-4-hydroxy-6-hydroxymethyl-7,8-dihydropteridine diphosphate and 4-aminobenzoate
Step 1 of 2: dihydropteroate synthase (EC 2.5.1.15). Genes: EV141_2205 (A0A4Q7LKV1)
  (7,8-dihydropterin-6-yl)methyl diphosphate + 4-aminobenzoate = 7,8-dihydropteroate + diphosphate [RHEA:19949]

Pathway: tetrahydrofolate biosynthesis (cofactor biosynthesis) in Microcella putealis.
